L-histidine biosynthesis in Paralcaligenes ureilyticus

Class: Amino-acid biosynthesis. Proteins placed by automatic annotation (unreviewed entries).

Sub-pathway: L-histidine from 5-phospho-alpha-D-ribose 1-diphosphate
Step 1 of 9: ATP phosphoribosyltransferase (EC 2.4.2.17). Genes: hisG (EDC26_12028, A0A4R3LPL5)
  1-(5-phospho-beta-D-ribosyl)-ATP + diphosphate = 5-phospho-alpha-D-ribose 1-diphosphate + ATP [RHEA:18473]
Step 2 of 9: phosphoribosyl-ATP diphosphatase (EC 3.6.1.31). Genes: hisE (EDC26_12021, A0A4R3LNY5)
  1-(5-phospho-beta-D-ribosyl)-ATP + H2O = 1-(5-phospho-beta-D-ribosyl)-5'-AMP + diphosphate + H(+) [RHEA:22828]
Step 3 of 9: phosphoribosyl-AMP cyclohydrolase (EC 3.5.4.19); phosphoribosyl-ATP diphosphatase (EC 3.6.1.31). Genes: hisI (EDC26_12022, A0A4R3LTY5)
  1-(5-phospho-beta-D-ribosyl)-5'-AMP + H2O = 1-(5-phospho-beta-D-ribosyl)-5-[(5-phospho-beta-D-ribosylamino)methylideneamino]imidazole-4-carboxamide [RHEA:20049]
  1-(5-phospho-beta-D-ribosyl)-ATP + H2O = 1-(5-phospho-beta-D-ribosyl)-5'-AMP + diphosphate + H(+) [RHEA:22828]
Step 4 of 9: 1-(5-phosphoribosyl)-5-[(5-phosphoribosylamino)methylideneamino]imidazole-4-carboxamide isomerase (EC 5.3.1.16). Genes: hisA (EDC26_12024, A0A4R3LUP5)
  1-(5-phospho-beta-D-ribosyl)-5-[(5-phospho-beta-D-ribosylamino)methylideneamino]imidazole-4-carboxamide = 5-[(5-phospho-1-deoxy-D-ribulos-1-ylimino)methylamino]-1-(5-phospho-beta-D-ribosyl)imidazole-4-carboxamide [RHEA:15469]
Step 5 of 9: imidazole glycerol-phosphate synthase (EC 4.3.2.10). Genes: hisF (EDC26_12023, A0A4R3LQX5), EDC26_104237 (A0A4R3MB25)
  5-[(5-phospho-1-deoxy-D-ribulos-1-ylimino)methylamino]-1-(5-phospho-beta-D-ribosyl)imidazole-4-carboxamide + L-glutamine = D-erythro-1-(imidazol-4-yl)glycerol 3-phosphate + 5-amino-1-(5-phospho-beta-D-ribosyl)imidazole-4-carboxamide + L-glutamate + H(+) [RHEA:24793]
Step 5 of 9: imidazole glycerol-phosphate synthase (EC 4.3.2.10); glutaminase (EC 3.5.1.2). Genes: hisH (EDC26_104236, A0A4R3M7P6), hisH (EDC26_12025, A0A4V2UX45)
  5-[(5-phospho-1-deoxy-D-ribulos-1-ylimino)methylamino]-1-(5-phospho-beta-D-ribosyl)imidazole-4-carboxamide + L-glutamine = D-erythro-1-(imidazol-4-yl)glycerol 3-phosphate + 5-amino-1-(5-phospho-beta-D-ribosyl)imidazole-4-carboxamide + L-glutamate + H(+) [RHEA:24793]
  L-glutamine + H2O = L-glutamate + NH4(+) [RHEA:15889]
Step 6 of 9: imidazoleglycerol-phosphate dehydratase (EC 4.2.1.19). Genes: hisB (EDC26_12026, A0A4R3LR61)
  D-erythro-1-(imidazol-4-yl)glycerol 3-phosphate = 3-(imidazol-4-yl)-2-oxopropyl phosphate + H2O [RHEA:11040]
Step 7 of 9: histidinol-phosphate transaminase (EC 2.6.1.9). Genes: hisC (EDC26_11076, A0A4R3LYL9), hisC (EDC26_107156, A0A4R3M4B5)
  L-histidinol phosphate + 2-oxoglutarate = 3-(imidazol-4-yl)-2-oxopropyl phosphate + L-glutamate [RHEA:23744]
Step 8 of 9: histidinol-phosphatase (EC 3.1.3.15). Genes: EDC26_107145 (A0A4V2UYE4)
  L-histidinol phosphate + H2O = L-histidinol + phosphate [RHEA:14465]
Step 9 of 9: histidinol dehydrogenase (EC 1.1.1.23). Genes: hisD (EDC26_12027, A0A4R3LP06)
  L-histidinol + 2 NAD(+) + H2O = L-histidine + 2 NADH + 3 H(+) [RHEA:20641]

Not placed at a step:
Other members. Genes: hisZ (EDC26_11071, A0A4R3LXH2)
